MapMan bin: Lipid metabolism > lipid trafficking > endoplasmic reticulum-plastid lipid transfer > lipid trafficking cofactor (TGD4)
Species: Aquilegia oxysepala
Database: MapMan bin assignment (PLAZA 5.0)
Identifier: 5.8.2.3
Parent bin: Lipid metabolism > lipid trafficking > endoplasmic reticulum-plastid lipid transfer

Genes assigned to this bin (1):
- Aqoxy2G02502
